# Toluene degradation - Hoyosella subflava
KEGG pathway asd00623
Organism: Hoyosella subflava (Prokaryotes > Bacteria > Actinomycetota > Hoyosella)
The steps and any description are KEGG's general ones. This genome's genes are matched to them by orthology.
Class: Metabolism > Xenobiotics biodegradation and metabolism

## Reactions
* Benzyl alcohol => Benzaldehyde. Benzyl alcohol + NAD+ <=> Benzaldehyde + NADH + H+ (R01763, EC 1.1.1.90). Catalysed by aryl-alcohol dehydrogenase: adhB (AS9A_4422).
* 3-Chloro-2-methyldienelactone => 3-Chloro-2-methylmaleylacetate. 3-Chloro-2-methyldienelactone + H2O <=> 3-Chloro-2-methylmaleylacetate (R09220, EC 3.1.1.45). Catalysed by carboxymethylenebutenolidase: AS9A_0666, AS9A_1739.
* 2-Chloro-5-methyl-cis-dienelactone => 2-Chloro-5-methylmaleylacetate. 2-Chloro-5-methyl-cis-dienelactone + H2O <=> 2-Chloro-5-methylmaleylacetate (R09222, EC 3.1.1.45). Catalysed by carboxymethylenebutenolidase: AS9A_0666, AS9A_1739.

## Compounds on the reference map, across all species
Succinyl-CoA; 4-Hydroxybenzoate; Benzoate; 3,4-Dihydroxybenzoate; Benzaldehyde; Benzoyl-CoA; Benzyl alcohol; 3-Hydroxybenzoate; 4-Hydroxybenzaldehyde; Toluene; 3-Cresol; 4-Cresol; o-Cresol; 4-Sulfobenzoate; 2,3-Dihydroxytoluene; 3-Hydroxybenzaldehyde; 3-Hydroxybenzyl alcohol; 3-Methyl-cis,cis-hexadienedioate; 3-Methylmuconolactone; 4-Methylmuconolactone; Toluene-cis-dihydrodiol; Toluene-4-sulfonate; 4-Sulfobenzyl alcohol; 4-Sulfobenzaldehyde; 4-Methylcatechol; Benzylsuccinate; Benzylsuccinyl-CoA; E-Phenylitaconyl-CoA; (2S)-[(R)-Hydroxy(phenyl)methyl]succinyl-CoA; (S)-2-Benzoylsuccinyl-CoA; 2,4-Dimethylphenol; 2,4-Dichlorotoluene; 4,6-Dichloro-3-methyl-cis-1,2-dihydroxycyclohexa-3,5-diene; 4,6-Dichloro-3-methylcatechol; 3,5-Dichloro-2-methylmuconate; 2-Chloro-5-methyl-cis-dienelactone; 2-Chloro-5-methylmaleylacetate; 5-Methylmaleylacetate; 2-Methyl-3-oxoadipate; 3,5-Dichloro-2-methylmuconolactone; 3-Chloro-2-methyldienelactone; 3-Chloro-2-methylmaleylacetate; 4-Methyl-3-oxoadipate-enol-lactone; 4-Methyl-3-oxoadipate; 4-Hydroxy-3-methylbenzaldehyde; 4-Hydroxy-3-methylbenzoate; 4-Hydroxyisophthalate

## Related pathways
* Benzoate degradation; Xylene degradation
